Disease: lethal congenital contracture syndrome 1
Species: Mus musculus
Database: Rat Genome Database disease ontology annotations
Description: A lethal congenital contracture syndrome that has material basis in homozygous or compound heterozygous mutation in the mRNA export mediator the GLE1 gene on chromosome 9q34.
Identifier: DOID:0060559
Synonyms: LCCS; LCCS1; lethal autosomal recessive syndrome of multiple congenital contractures; LETHAL CONGENITAL CONTRACTURAL SYNDROME FINNISH TYPE; multiple contracture syndrome, Finnish type
Parent terms: is a lethal congenital contracture syndrome
Evidence codes: ISO sequence orthology

Genes annotated directly (1):
- Gle1 (GLE1 RNA export mediator): ISO from OMIM; ISO from ClinVar PMID:16892327; ISO from CTD PMID:18204449
